# Fatty acid biosynthesis - Clavibacter californiensis
KEGG pathway ccaf00061
Organism: Clavibacter californiensis (Prokaryotes > Bacteria > Actinomycetota > Clavibacter)
Genes are placed on KEGG's reference pathway by orthology. The organism may not use every step.
Only part of this genome's gene assignments is listed here.
Class: Metabolism > Lipid metabolism

## Fatty acid biosynthesis, initiation (module M00082, partly present)
Step 1: Acetyl-CoA <=> Malonyl-CoA. ATP + Acetyl-CoA + HCO3- <=> ADP + Orthophosphate + Malonyl-CoA (R00742, EC 6.4.1.2). Catalysed by acetyl-CoA/propionyl-CoA/long-chain acyl-CoA carboxylase, biotin carboxylase, biotin carboxyl carrier protein: FGD68_07025.
Step 2: Malonyl-CoA => Malonyl-[acyl-carrier protein]. Malonyl-CoA + Acyl-carrier protein <=> CoA + Malonyl-[acyl-carrier protein] (R01626, EC 2.3.1.39). Catalysed by [acyl-carrier-protein] S-malonyltransferase: FGD68_10515.
Step 3: From the substrate of step 1: Acetyl-CoA => Acetyl-[acyl-carrier protein]. Reaction R01624.
Step 4: Acetyl-[acyl-carrier protein] + Malonyl-[acyl-carrier protein] => Acetoacetyl-[acp]. Acetyl-[acyl-carrier protein] + Malonyl-[acyl-carrier protein] <=> Acetoacetyl-[acp] + CO2 + Acyl-carrier protein (R04355, EC 2.3.1.179). Catalysed by 3-oxoacyl-[acyl-carrier-protein] synthase II: FGD68_10500.
  Alternative to steps 3-4: Acetyl-CoA + Malonyl-[acyl-carrier protein] => Acetoacetyl-[acp]. Acetyl-CoA + Malonyl-[acyl-carrier protein] <=> Acetoacetyl-[acp] + CoA + CO2 (R10707, EC 2.3.1.180). Catalysed by 3-oxoacyl-[acyl-carrier-protein] synthase III: FGD68_10510.

## Further reactions
  Acetoacetyl-[acp] <=> (3R)-3-Hydroxybutanoyl-[acyl-carrier protein]. (3R)-3-Hydroxybutanoyl-[acyl-carrier protein] + NADP+ <=> Acetoacetyl-[acp] + NADPH + H+ (R04533, EC 1.1.1.100). Catalysed by 3-oxoacyl-[acyl-carrier protein] reductase: fabG (FGD68_11040), FGD68_11415.
  Butyryl-[acp] + Malonyl-[acyl-carrier protein] => 3-Oxohexanoyl-[acp]. Butyryl-[acp] + Malonyl-[acyl-carrier protein] <=> 3-Oxohexanoyl-[acp] + CO2 + Acyl-carrier protein (R04952, EC 2.3.1.179). Catalysed by 3-oxoacyl-[acyl-carrier-protein] synthase II: FGD68_10500.
  3-Oxohexanoyl-[acp] <=> (3R)-3-Hydroxyhexanoyl-[acyl-carrier protein]. (3R)-3-Hydroxyhexanoyl-[acyl-carrier protein] + NADP+ <=> 3-Oxohexanoyl-[acp] + NADPH + H+ (R04953, EC 1.1.1.100). Catalysed by 3-oxoacyl-[acyl-carrier protein] reductase: fabG, FGD68_11415.
  Hexanoyl-[acp] + Malonyl-[acyl-carrier protein] => 3-Oxooctanoyl-[acp]. Hexanoyl-[acp] + Malonyl-[acyl-carrier protein] <=> 3-Oxooctanoyl-[acp] + CO2 + Acyl-carrier protein (R04957, EC 2.3.1.179). Catalysed by 3-oxoacyl-[acyl-carrier-protein] synthase II: FGD68_10500.
  3-Oxooctanoyl-[acp] <=> (3R)-3-Hydroxyoctanoyl-[acyl-carrier protein]. (3R)-3-Hydroxyoctanoyl-[acyl-carrier protein] + NADP+ <=> 3-Oxooctanoyl-[acp] + NADPH + H+ (R04536, EC 1.1.1.100). Catalysed by 3-oxoacyl-[acyl-carrier protein] reductase: fabG, FGD68_11415.
  Octanoyl-[acp] + Malonyl-[acyl-carrier protein] => 3-Oxodecanoyl-[acp]. Octanoyl-[acp] + Malonyl-[acyl-carrier protein] <=> 3-Oxodecanoyl-[acp] + CO2 + Acyl-carrier protein (R04960, EC 2.3.1.179). Catalysed by 3-oxoacyl-[acyl-carrier-protein] synthase II: FGD68_10500.
  3-Oxodecanoyl-[acp] <=> (3R)-3-Hydroxydecanoyl-[acyl-carrier protein]. (3R)-3-Hydroxydecanoyl-[acyl-carrier protein] + NADP+ <=> 3-Oxodecanoyl-[acp] + NADPH (R04534, EC 1.1.1.100). Catalysed by 3-oxoacyl-[acyl-carrier protein] reductase: fabG, FGD68_11415.
  Decanoyl-[acp] + Malonyl-[acyl-carrier protein] => 3-Oxododecanoyl-[acp]. Decanoyl-[acp] + Malonyl-[acyl-carrier protein] <=> 3-Oxododecanoyl-[acp] + CO2 + Acyl-carrier protein (R04963, EC 2.3.1.179). Catalysed by 3-oxoacyl-[acyl-carrier-protein] synthase II: FGD68_10500.
  3-Oxododecanoyl-[acp] <=> (3R)-3-Hydroxydodecanoyl-[acyl-carrier protein]. (3R)-3-Hydroxydodecanoyl-[acyl-carrier protein] + NADP+ <=> 3-Oxododecanoyl-[acp] + NADPH + H+ (R04964, EC 1.1.1.100). Catalysed by 3-oxoacyl-[acyl-carrier protein] reductase: fabG, FGD68_11415.
  Dodecanoyl-[acyl-carrier protein] + Malonyl-[acyl-carrier protein] => 3-Oxotetradecanoyl-[acp]. Dodecanoyl-[acyl-carrier protein] + Malonyl-[acyl-carrier protein] <=> 3-Oxotetradecanoyl-[acp] + CO2 + Acyl-carrier protein (R04726, EC 2.3.1.179). Catalysed by 3-oxoacyl-[acyl-carrier-protein] synthase II: FGD68_10500.
  3-Oxotetradecanoyl-[acp] <=> (3R)-3-Hydroxytetradecanoyl-[acyl-carrier protein]. (3R)-3-Hydroxytetradecanoyl-[acyl-carrier protein] + NADP+ <=> 3-Oxotetradecanoyl-[acp] + NADPH + H+ (R04566, EC 1.1.1.100). Catalysed by 3-oxoacyl-[acyl-carrier protein] reductase: fabG, FGD68_11415.
  Tetradecanoyl-[acp] + Malonyl-[acyl-carrier protein] => 3-Oxohexadecanoyl-[acp]. Tetradecanoyl-[acp] + Malonyl-[acyl-carrier protein] <=> 3-Oxohexadecanoyl-[acp] + CO2 + Acyl-carrier protein (R04968, EC 2.3.1.179). Catalysed by 3-oxoacyl-[acyl-carrier-protein] synthase II: FGD68_10500.
  3-Oxohexadecanoyl-[acp] <=> (3R)-3-Hydroxypalmitoyl-[acyl-carrier protein]. (3R)-3-Hydroxypalmitoyl-[acyl-carrier protein] + NADP+ <=> 3-Oxohexadecanoyl-[acp] + NADPH + H+ (R04543, EC 1.1.1.100). Catalysed by 3-oxoacyl-[acyl-carrier protein] reductase: fabG, FGD68_11415.
  Hexadecanoic acid => Palmitoyl-CoA. ATP + Hexadecanoic acid + CoA <=> AMP + Palmitoyl-CoA + Diphosphate (R01280, EC 6.2.1.3). Catalysed by long-chain-fatty-acid---CoA ligase: FGD68_09445, FGD68_09465, FGD68_11855, FGD68_14400.
  Acyl-[acyl-carrier protein] + Malonyl-[acyl-carrier protein] => 3-Oxoacyl-[acyl-carrier protein]. Acyl-[acyl-carrier protein] + Malonyl-[acyl-carrier protein] <=> 3-Oxoacyl-[acyl-carrier protein] + CO2 + Acyl-carrier protein (R02768, EC 2.3.1.179). Catalysed by 3-oxoacyl-[acyl-carrier-protein] synthase II: FGD68_10500.
  3-Oxoacyl-[acyl-carrier protein] <=> (3R)-3-Hydroxyacyl-[acyl-carrier protein]. (3R)-3-Hydroxyacyl-[acyl-carrier protein] + NADP+ <=> 3-Oxoacyl-[acyl-carrier protein] + NADPH + H+ (R02767, EC 1.1.1.100). Catalysed by 3-oxoacyl-[acyl-carrier protein] reductase: fabG, FGD68_11415.
  Hexadecanoyl-[acp] + Malonyl-[acyl-carrier protein] => 3-Oxostearoyl-[acp]. Hexadecanoyl-[acp] + Malonyl-[acyl-carrier protein] <=> 3-Oxostearoyl-[acp] + Acyl-carrier protein + CO2 (R07762, EC 2.3.1.179). Catalysed by 3-oxoacyl-[acyl-carrier-protein] synthase II: FGD68_10500.
  3-Oxostearoyl-[acp] <=> (3R)-3-Hydroxyoctadecanoyl-[acyl-carrier protein]. 3-Oxostearoyl-[acp] + NADPH + H+ <=> (3R)-3-Hydroxyoctadecanoyl-[acyl-carrier protein] + NADP+ (R07763, EC 1.1.1.100). Catalysed by 3-oxoacyl-[acyl-carrier protein] reductase: fabG, FGD68_11415.
  Long-chain fatty acid => Long-chain acyl-CoA. ATP + Long-chain fatty acid + CoA <=> AMP + Diphosphate + Long-chain acyl-CoA (R00390, EC 6.2.1.3). Catalysed by long-chain-fatty-acid---CoA ligase: FGD68_09445, FGD68_09465, FGD68_11855, FGD68_14400.

## Modules complete in this genome
  beta-Oxidation, acyl-CoA synthesis (M00086)
